PWY-8142 in Roseitalea porphyridii
Subsystem of Roseitalea-porphyridii (paromita98/RECONSTRUCTION-OF-GENOME-SCALE-METABOLIC-MODEL), a genome-scale metabolic model of Roseitalea porphyridii. It holds 5 reactions.

1. D-Glucono-1,5-lactone lactonohydrolase, EC 3.1.1.17
   H2O + Gluconolactone → H+ + GLCN  (cytosol)

2. L-Arabinono-1,5-lactone lactonohydrolase, EC 3.1.1.17
   H2O + L-Arabinono-1,5-lactone → H+ + L-Arabinonate  (cytosol)

3. L-Gulono-1,4-lactone lactonohydrolase, EC 3.1.1.17
   H2O + L-Gulonolactone ⇌ H+ + Gulonate  (cytosol)

4. epsilon-Caprolactone lactonohydrolase, EC 3.1.1.17
   H2O + 2-Oxepanone → H+ + 6-Hydroxyhexanoate  (cytosol)

5. L-Dehydroascorbate lactonohydrolase, EC 3.1.1.17
   H2O + Dehydroascorbate → 2,3-Dioxo-L-gulonate  (cytosol)